# Solute transport > carrier-mediated transport > IT superfamily > phosphate transporter (PHO)

Organism: Glycine max
Source: MapMan bin assignment (PLAZA 5.0)

Genes assigned to this bin (14):
- PHO1-H11 (PHO1 family protein)
- PHO1-H9 (PHO1 family protein)
- PHO1-H2 (PHO1 family protein)
- PHO1-H3 (PHO1 family protein)
- PHO1-H8 (PHO1 family protein)
- PHO1-H6 (PHO1 family protein)
- PHO1-H1 (phosphate transporter PHO1-like)
- PHO1-H13 (PHO1 family protein)
- PHO1-H14 (PHO1 family protein)
- PHO1-H10 (PHO1 family protein)
- PHO1-H7 (PHO1 family protein)
- PHO1-H5 (PHO1 family protein)
- PHO1-H4 (PHO1 family protein)
- PHO1-H12 (PHO1 family protein)

Identifier: 24.2.7.4
Parent bin: Solute transport > carrier-mediated transport > IT superfamily
